L-lysine biosynthesis via DAP pathway in Blattabacterium cuenoti STAT

Class: Amino-acid biosynthesis. Proteins placed by automatic annotation (unreviewed entries).

Sub-pathway: (S)-tetrahydrodipicolinate from L-aspartate
Step 1 of 4: aspartate kinase (EC 2.7.2.4); homoserine dehydrogenase (EC 1.1.1.3). Genes: thrA (STAT_142, A0A224AJU0)
  L-aspartate + ATP = 4-phospho-L-aspartate + ADP [RHEA:23776]
  L-homoserine + NADP(+) = L-aspartate 4-semialdehyde + NADPH + H(+) [RHEA:15761]
  L-homoserine + NAD(+) = L-aspartate 4-semialdehyde + NADH + H(+) [RHEA:15757]
Step 3 of 4: 4-hydroxy-tetrahydrodipicolinate synthase (EC 4.3.3.7). Genes: dapA (STAT_428, A0A224ABS7)
  L-aspartate 4-semialdehyde + pyruvate = (2S,4S)-4-hydroxy-2,3,4,5-tetrahydrodipicolinate + H2O + H(+) [RHEA:34171]

Sub-pathway: DL-2,6-diaminopimelate from LL-2,6-diaminopimelate
Step 1 of 1: diaminopimelate epimerase (EC 5.1.1.7). Genes: dapF (STAT_248, A0A224AJV9)
  (2S,6S)-2,6-diaminopimelate = meso-2,6-diaminopimelate [RHEA:15393]

Sub-pathway: L-lysine from DL-2,6-diaminopimelate
Step 1 of 1: diaminopimelate decarboxylase (EC 4.1.1.20). Genes: lysA (STAT_314, A0A224ABI8)
  meso-2,6-diaminopimelate + H(+) = L-lysine + CO2 [RHEA:15101]
